Organism: Rufibacter immobilis. Proteins placed by automatic annotation (unreviewed entries).

Member: UDP-3-O-(3-hydroxymyristoyl)glucosamine N-acyltransferase (EC 2.3.1.191). Genes: lpxD (EFA69_08925, A0A3M9MW19)
  a UDP-3-O-[(3R)-3-hydroxyacyl]-alpha-D-glucosamine + a (3R)-hydroxyacyl-[ACP] = a UDP-2-N,3-O-bis[(3R)-3-hydroxyacyl]-alpha-D-glucosamine + holo-[ACP] + H(+) [RHEA:53836]

Pathway: LPS lipid A biosynthesis (bacterial outer membrane biogenesis) in Rufibacter immobilis.
